# Kaposi sarcoma-associated herpesvirus infection - Castor canadensis (American beaver)
KEGG pathway ccan05167
Organism: Castor canadensis (American beaver) (Eukaryotes > Animals > Mammals > Rodents)
Projected from a reference pathway through KEGG orthologs, so not all of it need apply to this organism.
Class: Human Diseases > Infectious disease: viral

Interactions and regulation (reference wiring, genes placed by orthology)
  Key: -> activation, -| inhibition, => induced expression, =| repressed expression, --- binding, -+- dissociation, ..> indirect effect, -/- lost interaction, ... state change.
  Tlr3 -> Ticam1
  Ticam1 -> Traf3
  Traf3 -> the complex of Tbk1 + Ikbke
  the complex of Tbk1 + Ikbke -> Irf7; Irf3 (phosphorylation)
  Irf7 -> Irf7; the complex of Irf7 + Irf3 (indirect effect)
  Irf7 => 109688729 [IFNA] group (109688729 [IFNA], 109688957 [IFNA], 109689103 [IFNA], 109689580 [IFNA], 109689666 [IFNA], 109689888 [IFNA], 109689981 [IFNA], 109690286 [IFNA], 109690431 [IFNA], 109690928 [IFNA], 109702568 [IFNA])
  the complex of Irf7 + Irf3 -> Crebbp/Ep300
  Irf3 -> Irf3 (indirect effect)
  Irf3 -> Crebbp/Ep300
  109688729 [IFNA] group -> Ifnar1/Ifnar2
  Ifnar1/Ifnar2 -> Jak1; Tyk2
  Jak1 -> the complex of Stat2 + Stat1/109679865 [STAT1]
  the complex of Stat2 + Stat1/109679865 [STAT1] --- Irf9
  Irf9 => Irf7; Eif2ak2
  Tyk2 -> the complex of Stat2 + Stat1/109679865 [STAT1]
  Fas -> Fadd
  Fadd -> Casp8
  Casp8 -> Bid
  Bid -> Bax; Bak1
  Bak1 -> Cycs/109679656 [CYC]/109690717 [CYC] (indirect effect)
  Cycs/109679656 [CYC]/109690717 [CYC] -> Bax (indirect effect)
  Cycs/109679656 [CYC]/109690717 [CYC] -> Casp9
  Casp9 -> Casp3/109678444 [CASP3]
  Mapk14 group (Mapk14, Mapk13, Mapk11, Mapk12) --- Map2k6; Mapkapk2
  Mapkapk2 -| Zfp36 (phosphorylation)
  Zfp36 -> Il6; Csf2 (indirect effect)
  Map2k6 --- Mapkapk2
  Mapk14 group -> Mapkapk2 (phosphorylation)
  Tnfrsf1a -> Tradd
  Tradd -> Traf2
  Traf2 -> Chuk/Ikbkb/Ikbkg
  Chuk/Ikbkb/Ikbkg phosphorylates Nfkbia
  Nfkb1/Rela -+- Nfkbia
  the complex of Atg14 + Pik3c3 + Becn1/Becn2 -> Map1lc3a/Map1lc3b
  Atg3 -> Map1lc3a/Map1lc3b
  Tp53 => Cdkn1a
  Cdkn1a -| Cdk4/Cdk6/109684667 [CDK6]
  Cdk4/Cdk6/109684667 [CDK6] phosphorylates Rb1
  Rb1 -+- E2f1 group (E2f1, E2f2, E2f3, 109693815 [transcription factor E2F2])
  Gnb1 group (Gnb1, Gnb2, Gnb3, Gnb4, Gnb5, Gng2, Gng4, Gng5, Gng7, Gng8, Gng10, Gng11, Gng14, Gng12, Gng13, Gngt1, Gngt2) -> Pik3cg/Pik3r6/Pik3r5; Hras/Kras/Nras
  Hras/Kras/Nras -> Raf1
  Raf1 -> Map2k1/Map2k2 (phosphorylation)
  Map2k1/Map2k2 -> Mapk3/Mapk1 (phosphorylation)
  Mapk3/Mapk1 -> Hif1a; Fos/Jun (phosphorylation)
  Hif1a => Vegfa; 109691926 [CXCL1_2_3]/109700067 [CXCL1_2_3]
  Fos/Jun => Pdgfb; Vegfa; Angpt2; 109691926 [CXCL1_2_3]/109700067 [CXCL1_2_3]
  Pik3cg/Pik3r6/Pik3r5 -> Prex1 (indirect effect)
  Prex1 -> Rac1
  Rac1 -> Mapk9/Mapk8/Mapk10 (indirect effect)
  Mapk9/Mapk8/Mapk10 -> Nfkb1/Rela
  Nfkb1/Rela => Il6; Cxcl8; 109691926 [CXCL1_2_3]/109700067 [CXCL1_2_3]
  Syk -> Hras/Kras/Nras; Pik3cd group (Pik3cd, Pik3ca, Pik3r3, Pik3r1, 109682554 [PIK3R1_2_3]); Plcg2
  Pik3cd group -> Phosphatidylinositol-3,4,5-trisphosphate
  Phosphatidylinositol-3,4,5-trisphosphate -> Akt3/Akt2/Akt1
  Akt3/Akt2/Akt1 -> Mtor (indirect effect)
  Akt3/Akt2/Akt1 -> Chuk/Ikbkb/Ikbkg (phosphorylation)
  Nfkbia -+- Nfkb1/Rela
  Plcg2 -> D-myo-Inositol 1,4,5-trisphosphate; Diacylglycerol
  D-myo-Inositol 1,4,5-trisphosphate -> Itpr1 group (Itpr1, Itpr2, Itpr3, 109674831 [ITPR2])
  Itpr1 group -> Calcium cation
  Calcium cation -> Calml4 group (Calml4, Calm3, Calml6, Calm2, Calm1, Calml5, Calml3, 109674302 [CALM], 109674958 [CALM], 109680203 [CALM], 109691756 [CALM], 109700908 [CALM])
  Calml4 group --- Ppp3cc group (Ppp3cc, Ppp3cb, Ppp3ca, Ppp3r1, Ppp3r2)
  Ppp3cc group -> Nfatc1 group (Nfatc1, Nfatc2, Nfatc3, Nfatc4) (dephosphorylation)
  Nfatc1 group => Rcan1; 109691926 [CXCL1_2_3]/109700067 [CXCL1_2_3]
  Plcg1 -> D-myo-Inositol 1,4,5-trisphosphate; Diacylglycerol
  Map2k4/Map2k7 -> Mapk9/Mapk8/Mapk10
  Mapk9/Mapk8/Mapk10 -> Fos/Jun (phosphorylation)
  Il6st -> Jak2
  Jak2 -> Stat3
  Gsk3b -| Ctnnb1 (phosphorylation)
  Ctnnb1 -> Tcf7 group (Tcf7, Tcf7l1, Tcf7l2, Lef1)
  Tcf7 group => Jun; Creb1; Ccnd1; Myc

Genes
  Pik3c3 (109701401): phosphatidylinositol 3-kinase catalytic subunit type 3 [K00914; EC 2.7.1.137]
  Pik3cd (109681900): phosphatidylinositol 4,5-bisphosphate 3-kinase catalytic subunit delta isoform isoform X1 [K00922; EC 2.7.1.153]
  Pik3ca (109689664): phosphatidylinositol 4,5-bisphosphate 3-kinase catalytic subunit alpha isoform isoform X1 [K00922; EC 2.7.1.153]
  Plcg1 (109683399): 1-phosphatidylinositol 4,5-bisphosphate phosphodiesterase gamma-1 [K01116; EC 3.1.4.11]
  Cdk4 (109686224): cyclin-dependent kinase 4 [K02089; EC 2.7.11.22]
  109684667: CTD kinase subunit alpha-like [K02091; EC 2.7.11.22]
  Cdk6 (109684671): cyclin-dependent kinase 6-like [K02091; EC 2.7.11.22]
  Ctnnb1 (109689873): catenin beta-1 [K02105]
  Bax (109682703): apoptosis regulator BAX [K02159]
  109674302: calmodulin-alpha-like [K02183]
  109674958: serine/threonine-protein phosphatase with EF-hands 1-like [K02183]
  109680203: calmodulin-alpha-like [K02183]
  Calml4 (109688234): calmodulin-like protein 4 [K02183]
  Calm3 (109691221): calmodulin [K02183]
  Calml6 (109691449): LOW QUALITY PROTEIN: calmodulin-like protein 6 [K02183]
  109691756: calmodulin-alpha-like [K02183]
  Calm2 (109696281): calmodulin [K02183]
  Calm1 (109699140): calmodulin [K02183]
  Calml5 (109700840): calmodulin-like protein 5 [K02183]
  Calml3 (109700844): calmodulin-like protein 3 [K02183]
  109700908: calmodulin [K02183]
  109678444: caspase-3 [K02187; EC 3.4.22.56]
  Casp3 (109678454): caspase-3-like [K02187; EC 3.4.22.56]
  Fadd (109700274): FAS-associated death domain protein [K02373]
  Nfkb1 (109682963): nuclear factor NF-kappa-B p105 subunit [K02580]
  Tcf7 (109689465): transcription factor 7 isoform X1 [K02620]
  Pik3r3 (109682432): phosphatidylinositol 3-kinase regulatory subunit gamma [K02649]
  109682554: phosphatidylinositol 3-kinase regulatory subunit beta [K02649]
  Pik3r1 (109694666): phosphatidylinositol 3-kinase regulatory subunit alpha isoform X1 [K02649]
  Hras (109698042): GTPase HRas isoform X1 [K02833]
  Uba52 (109676707): ubiquitin-60S ribosomal protein L40 isoform X1 [K02927]
  109677773: ubiquitin-small subunit ribosomal protein S27Ae [K02977]
  Rps27a (109681758): ubiquitin-40S ribosomal protein S27a [K02977]
  Gsk3b (109685333): glycogen synthase kinase-3 beta [K03083; EC 2.7.11.26]
  Tnfrsf1a (109682791): tumor necrosis factor receptor superfamily member 1A [K03158]
  Tradd (109694060): tumor necrosis factor receptor type 1-associated DEATH domain protein isoform X1 [K03171]
  Traf2 (109699331): TNF receptor-associated factor 2 isoform X1 [K03173; EC 2.3.2.27]
  Traf3 (109688807): TNF receptor-associated factor 3 isoform X1 [K03174]
  C3 (109694300): complement C3 [K03990]
  C3 (109698715): complement C3 [K03990]
  Ccr1 (109696496): C-C chemokine receptor type 1-like [K04176]
  Ccr3 (109696497): C-C chemokine receptor type 3 [K04178]
  Ccr4 (109693701): C-C chemokine receptor type 4 [K04179]
  109696490: LOW QUALITY PROTEIN: C-C chemokine receptor type 5-like [K04180]
  Ccr8 (109695748): C-C chemokine receptor type 8 [K04183]
  Gng14 (109681247): guanine nucleotide-binding protein G(I)/G(S)/G(O) subunit gamma-12 [K04347]
  Gng12 (109698314): guanine nucleotide-binding protein G(I)/G(S)/G(O) subunit gamma-12 [K04347]
  Ppp3cc (109681777): LOW QUALITY PROTEIN: serine/threonine-protein phosphatase 2B catalytic subunit gamma isoform [K04348; EC 3.1.3.16]
  Ppp3cb (109682626): serine/threonine-protein phosphatase 2B catalytic subunit beta isoform isoform X1 [K04348; EC 3.1.3.16]
  Ppp3ca (109688186): LOW QUALITY PROTEIN: serine\/threonine-protein phosphatase 2B catalytic subunit alpha isoform-like [K04348; EC 3.1.3.16]
  Raf1 (109694940): RAF proto-oncogene serine/threonine-protein kinase isoform X1 [K04366; EC 2.7.11.1]
  Map2k1 (109687824): dual specificity mitogen-activated protein kinase kinase 1 isoform X1 [K04368; EC 2.7.12.2]
  Map2k2 (109687808): dual specificity mitogen-activated protein kinase kinase 2 isoform X1 [K04369; EC 2.7.12.2]
  Mapk3 (109683259): mitogen-activated protein kinase 3 [K04371; EC 2.7.11.24]
  Mapk1 (109684381): mitogen-activated protein kinase 1 isoform X1 [K04371; EC 2.7.11.24]
  Myc (109699943): myc proto-oncogene protein [K04377]
  Fos (109694000): proto-oncogene c-Fos [K04379]
  Fas (109691142): tumor necrosis factor receptor superfamily member 6 isoform X1 [K04390]
  Rac1 (109692922): ras-related C3 botulinum toxin substrate 1 [K04392]
  Casp8 (109689613): caspase-8 [K04398; EC 3.4.22.61]
  Casp9 (109692548): caspase-9 isoform X1 [K04399; EC 3.4.22.62]
  Map2k4 (109693003): dual specificity mitogen-activated protein kinase kinase 4 isoform X1 [K04430; EC 2.7.12.2]
  Map2k7 (109698434): dual specificity mitogen-activated protein kinase kinase 7 isoform X1 [K04431; EC 2.7.12.2]
  Map2k6 (109698990): dual specificity mitogen-activated protein kinase kinase 6 isoform X1 [K04433; EC 2.7.12.2]
  Mapk9 (109686728): mitogen-activated protein kinase 9 isoform X1 [K04440; EC 2.7.11.24]
  Mapk8 (109686738): mitogen-activated protein kinase 8 isoform X1 [K04440; EC 2.7.11.24]
  Mapk10 (109703004): mitogen-activated protein kinase 10-like [K04440; EC 2.7.11.24]
  Mapk14 (109689849): mitogen-activated protein kinase 14 isoform X1 [K04441; EC 2.7.11.24]
  Mapk13 (109689865): mitogen-activated protein kinase 13 [K04441; EC 2.7.11.24]
  Mapk11 (109697389): mitogen-activated protein kinase 11 isoform X1 [K04441; EC 2.7.11.24]
  Mapk12 (109697648): mitogen-activated protein kinase 12 [K04441; EC 2.7.11.24]
  Mapkapk2 (109688375): MAP kinase-activated protein kinase 2 isoform X1 [K04443; EC 2.7.11.1]
  Nfatc1 (109686431): nuclear factor of activated T-cells, cytoplasmic 1 isoform X1 [K04446]
  Jak2 (109692635): tyrosine-protein kinase JAK2 isoform X1 [K04447; EC 2.7.10.2]
  Jun (109700777): transcription factor AP-1 [K04448]
  Tp53 (109674834): cellular tumor antigen p53 isoform X1 [K04451]
  Akt3 (109686235): RAC-gamma serine/threonine-protein kinase [K04456; EC 2.7.11.1]
  Akt2 (109688536): RAC-beta serine/threonine-protein kinase isoform X1 [K04456; EC 2.7.11.1]
  Akt1 (109691810): RAC-alpha serine/threonine-protein kinase isoform X1 [K04456; EC 2.7.11.1]
  Chuk (109681514): inhibitor of nuclear factor kappa-B kinase subunit alpha isoform X1 [K04467; EC 2.7.11.10]
  Tcf7l1 (109686184): transcription factor 7-like 1 isoform X1 [K04490]
  Tcf7l2 (109688561): transcription factor 7-like 2 isoform X1 [K04491]
  Lef1 (109688935): lymphoid enhancer-binding factor 1 [K04492]
  Crebbp (109681682): CREB-binding protein isoform X1 [K04498; EC 2.3.1.48]
  Ep300 (109690951): histone acetyltransferase p300 [K04498; EC 2.3.1.48]
  Ccnd1 (109696351): G1/S-specific cyclin-D1 [K04503]
  Gnb1 (109691437): guanine nucleotide-binding protein G(I)/G(S)/G(T) subunit beta-1 [K04536]
  Gnb2 (109685390): guanine nucleotide-binding protein G(I)/G(S)/G(T) subunit beta-2 [K04537]
  Gnb4 (109689667): guanine nucleotide-binding protein subunit beta-4 [K04538]
  Gnb5 (109685278): guanine nucleotide-binding protein subunit beta-5 [K04539]
  Gng4 (109692616): guanine nucleotide-binding protein G(I)/G(S)/G(O) subunit gamma-4 [K04541]
  Gng5 (109698900): guanine nucleotide-binding protein G(I)/G(S)/G(O) subunit gamma-5 [K04542]
  Gng7 (109691033): guanine nucleotide-binding protein G(I)/G(S)/G(O) subunit gamma-7 [K04543]
  Gng8 (109691095): guanine nucleotide-binding protein G(I)/G(S)/G(O) subunit gamma-8 [K04544]
  Gng10 (109692883): guanine nucleotide-binding protein G(I)/G(S)/G(O) subunit gamma-10 [K04545]
  Gng11 (109686227): guanine nucleotide-binding protein G(I)/G(S)/G(O) subunit gamma-11 [K04546]
  Gng13 (109694446): guanine nucleotide-binding protein G(I)/G(S)/G(O) subunit gamma-13 [K04547]
  Gngt1 (109686226): guanine nucleotide-binding protein G(T) subunit gamma-T1 [K04548]
  Gngt2 (109691395): guanine nucleotide-binding protein G(I)/G(S)/G(O) subunit gamma-T2 [K04549]
  Stat3 (109687324): signal transducer and activator of transcription 3 isoform X1 [K04692]
  Irf9 (109685847): interferon regulatory factor 9 [K04693]
  Bid (109678183): BH3-interacting domain death agonist isoform X1 [K04726]
  Nfkbia (109697260): NF-kappa-B inhibitor alpha [K04734]
  Rela (109687142): transcription factor p65 isoform X1 [K04735]
  Itpr1 (109699340): inositol 1,4,5-trisphosphate receptor type 1 isoform X1 [K04958]
  109674831: inositol 1,4,5-trisphosphate receptor type 2 [K04959]
  Itpr2 (109687056): LOW QUALITY PROTEIN: inositol 1,4,5-trisphosphate receptor type 2-like [K04959]
  Itpr3 (109686691): LOW QUALITY PROTEIN: inositol 1,4,5-trisphosphate receptor type 3 [K04960]
  Il6st (109700609): interleukin-6 receptor subunit beta [K05060]
  Ifnar1 (109686809): interferon receptor 1 [K05130]
  Ifnar2 (109699947): interferon alpha/beta receptor 2 isoform X1 [K05131]
  Ifngr1 (109697033): LOW QUALITY PROTEIN: interferon gamma receptor 1 [K05132]
  Tlr3 (109683695): LOW QUALITY PROTEIN: toll-like receptor 3 [K05401]
  Il6 (109679557): interleukin-6 [K05405]
  Tbk1 (109698137): serine/threonine-protein kinase TBK1 [K05410; EC 2.7.11.10]
  Irf3 (109683903): interferon regulatory factor 3 isoform X1 [K05411]
  Cd86 (109682249): T-lymphocyte activation antigen CD86 [K05413]
  109688729: interferon alpha [K05414]
  109688957: interferon alpha [K05414]
  109689103: interferon alpha [K05414]
  109689580: interferon alpha [K05414]
  109689666: interferon alpha [K05414]
  109689888: interferon alpha [K05414]
  109689981: interferon alpha [K05414]
  109690286: interferon alpha [K05414]
  109690431: interferon alpha [K05414]
  109690928: interferon alpha [K05414]
  109702568: interferon alpha [K05414]
  Csf2 (109678566): granulocyte-macrophage colony-stimulating factor [K05427]
  Vegfa (109682127): vascular endothelial growth factor A isoform X1 [K05448]
  Angpt2 (109697772): angiopoietin-2 isoform X1 [K05466]
  109691926: C-X-C motif chemokine 1/2/3 [K05505]
  109700067: C-X-C motif chemokine 1/2/3 [K05505]
  Src (109702281): proto-oncogene tyrosine-protein kinase Src [K05704; EC 2.7.10.2]
  Ticam1 (109687793): LOW QUALITY PROTEIN: TIR domain-containing adapter molecule 1 [K05842]
  Lyn (109696666): tyrosine-protein kinase Lyn isoform X1 [K05854; EC 2.7.10.2]
  Syk (109688078): tyrosine-protein kinase SYK [K05855; EC 2.7.10.2]
  Plcg2 (109696649): 1-phosphatidylinositol 4,5-bisphosphate phosphodiesterase gamma-2 [K05859; EC 3.1.4.11]
  Creb1 (109691946): cyclic AMP-responsive element-binding protein 1 isoform X1 [K05870]
  Ppp3r1 (109693705): calcineurin subunit B type 1 [K06268]
  Ppp3r2 (109696247): calcineurin subunit B type 2 [K06268]
  Icam1 (109693172): intercellular adhesion molecule 1 [K06490]
  Rb1 (109691094): retinoblastoma-associated protein isoform X1 [K06618]
  E2f3 (109697329): transcription factor E2F3 isoform X1 [K06620]
  Cdkn1a (109696503): cyclin-dependent kinase inhibitor 1 [K06625]
  109687279: MHC class I antigen [K06751]
  109687282: MHC class I antigen [K06751]
  109687284: MHC class I antigen [K06751]
  109687287: MHC class I antigen [K06751]
  109690375: MHC class I antigen [K06751]
  109690377: MHC class I antigen [K06751]
  109700906: MHC class I antigen [K06751]
  Mtor (109689656): serine/threonine-protein kinase mTOR [K07203; EC 2.7.11.1]
  Ikbkb (109696400): inhibitor of nuclear factor kappa-B kinase subunit beta isoform X1 [K07209; EC 2.7.11.10]
  Ikbkg (109691919): NF-kappa-B essential modulator isoform X1 [K07210]
  Ikbke (109697216): inhibitor of nuclear factor kappa-B kinase subunit epsilon isoform X1 [K07211; EC 2.7.11.10]
  Gnb3 (109682772): guanine nucleotide-binding protein G(I)/G(S)/G(T) subunit beta-3 isoform X1 [K07825]
  Gng2 (109696455): guanine nucleotide-binding protein G(I)/G(S)/G(O) subunit gamma-2 [K07826]
  Kras (109687060): GTPase KRas [K07827]
  Nras (109696062): GTPase NRas [K07828]
  Hif1a (109682911): hypoxia-inducible factor 1-alpha isoform X1 [K08268]
  Becn1 (109687340): beclin-1 isoform X1 [K08334]
  Becn2 (109693432): beclin-2 [K08334]
  Atg3 (109683338): ubiquitin-like-conjugating enzyme ATG3 [K08343]
  109679656: cytochrome c [K08738]
  109690717: cytochrome c [K08738]
  Cycs (109697493): cytochrome c [K08738]
  Ubb (109692310): LOW QUALITY PROTEIN: polyubiquitin-B [K08770]
  Ubb (109700376): ubiquitin B/C [K08770]
  Ubc (109700514): LOW QUALITY PROTEIN: polyubiquitin-C [K08770]
  Hck (109691761): tyrosine-protein kinase HCK isoform X1 [K08893; EC 2.7.10.2]
  109693815: transcription factor E2F2 [K09389]
  E2f2 (109693824): transcription factor E2F2 [K09389]
  Irf7 (109698071): interferon regulatory factor 7 [K09447]
  Cxcl8 (109691927): interleukin-8 [K10030]
  Map1lc3a (109685898): microtubule-associated proteins 1A/1B light chain 3A [K10435]
  Map1lc3b (109696466): microtubule-associated proteins 1A/1B light chain 3B [K10435]
  Jak1 (109699504): tyrosine-protein kinase JAK1 isoform X1 [K11217; EC 2.7.10.2]
  Tyk2 (109693177): non-receptor tyrosine-protein kinase TYK2 [K11219; EC 2.7.10.2]
  109679865: LOW QUALITY PROTEIN: signal transducer and activator of transcription 1-alpha/beta-like [K11220]
  Stat1 (109682738): signal transducer and activator of transcription 1-alpha/beta [K11220]
  Stat2 (109686120): signal transducer and activator of transcription 2 isoform X1 [K11221]
  Ptgs2 (109685138): prostaglandin G/H synthase 2 [K11987; EC 1.14.99.1]
  Prex1 (109690531): phosphatidylinositol-3,4,5-trisphosphate-dependent Rac exchanger 1 protein [K12365]
  Bak1 (109686692): bcl-2 homologous antagonist/killer [K14021]
  Zfp36 (109681998): tristetraprolin [K15308]
  Eif2ak2 (109688641): interferon-induced, double-stranded RNA-activated protein kinase [K16195; EC 2.7.11.1]
  Nfatc2 (109693688): nuclear factor of activated T-cells, cytoplasmic 2 [K17332]
  Nfatc3 (109691260): nuclear factor of activated T-cells, cytoplasmic 3 isoform X1 [K17333]
  Nfatc4 (109685839): nuclear factor of activated T-cells, cytoplasmic 4 isoform X1 [K17334]
  Pdgfb (109692977): platelet-derived growth factor subunit B isoform X1 [K17386]
  E2f1 (109690765): LOW QUALITY PROTEIN: transcription factor E2F1 [K17454]
  Atg14 (109698491): beclin 1-associated autophagy-related key regulator [K17889]
  Rcan1 (109685782): calcipressin-1 isoform X1 [K17901]
  Pik3cg (109687395): phosphatidylinositol 4,5-bisphosphate 3-kinase catalytic subunit gamma isoform [K21289; EC 2.7.1.153]
  Pik3r6 (109697132): phosphoinositide 3-kinase regulatory subunit 6 [K21290]
  Pik3r5 (109700829): phosphoinositide 3-kinase regulatory subunit 5 isoform X1 [K21290]
